Organism: Ananas comosus
Source: MapMan bin assignment (PLAZA 5.0)

Genes assigned to this bin (1):
- LOC109719833 (uncharacterized LOC109719833)

MapMan bin: DNA damage response > homologous recombination repair (HR) > Smc5-Smc6 complex > NSE1-NSE3-NSE4 subcomplex > ubiquitin ligase component NSE1
Identifier: 14.3.6.2.2
Parent bin: DNA damage response > homologous recombination repair (HR) > Smc5-Smc6 complex > NSE1-NSE3-NSE4 subcomplex
